PRPP biosynthesis I

Organism: Zea mays
Source: Plant Reactome R-ZMA-1119278

Inferred computationally, by protein orthology, from the curated rice pathway; names of forms and residue numbers follow that pathway's proteins.

Parent pathway: Nucleotide metabolism

Steps:

1. ribose-phosphate diphosphokinase
Inputs: ATP + R5P
Outputs: AMP + PRPP
Takes place in: cytosol
Catalysed by: ribose phosphate diphosphokinase, ribose phosphate diphosphokinase activity (EC 2.7.6.1)
Where:
  R5P = D-ribofuranose 5-phosphate(2-)
  PRPP = 5-O-phosphonato-alpha-D-ribofuranosyl diphosphate(5-)
  ribose phosphate diphosphokinase = any of LOC100277120, LOC100279628, LOC100272744, Homologues of phosphoribosyl transferase (LOC_OS02G48390.1)
  Homologues of phosphoribosyl transferase (LOC_OS02G48390.1) = any of LOC100280644, Zm00001d051634

Members (5): LOC100272744, LOC100277120, LOC100279628, LOC100280644, Zm00001d051634